Pathway: Glycine, serine and threonine metabolism - Pseudanabaena sp. ABRG5-3
KEGG pathway pser00260
Organism: Pseudanabaena sp. ABRG5-3 (Prokaryotes > Bacteria > Cyanobacteriota > Pseudanabaena)
Projected from a reference pathway through KEGG orthologs, so not all of it need apply to this organism.
Class: Metabolism > Amino acid metabolism

[Threonine biosynthesis, aspartate => homoserine => threonine (module M00018, complete in this genome)]
1) L-Aspartate => 4-Phospho-L-aspartate. ATP + L-Aspartate <=> ADP + 4-Phospho-L-aspartate (R00480, EC 2.7.2.4). Catalysed by aspartate kinase: lysC (ABRG53_1393).
2) 4-Phospho-L-aspartate => L-Aspartate 4-semialdehyde. L-Aspartate 4-semialdehyde + Orthophosphate + NADP+ <=> 4-Phospho-L-aspartate + NADPH + H+ (R02291, EC 1.2.1.11). Catalysed by aspartate-semialdehyde dehydrogenase: asd (ABRG53_1013).
3) L-Aspartate 4-semialdehyde <=> L-Homoserine. L-Homoserine + NAD+ <=> L-Aspartate 4-semialdehyde + NADH + H+ (R01773, EC 1.1.1.3). Catalysed by homoserine dehydrogenase: thrA (ABRG53_2689). Alternatively: L-Homoserine + NADP+ <=> L-Aspartate 4-semialdehyde + NADPH + H+ (R01775, EC 1.1.1.3). Catalysed by homoserine dehydrogenase: thrA.
4) L-Homoserine => O-Phospho-L-homoserine. ATP + L-Homoserine <=> ADP + O-Phospho-L-homoserine (R01771, EC 2.7.1.39). Catalysed by homoserine kinase: thrB (ABRG53_1074).
5) O-Phospho-L-homoserine => L-Threonine. O-Phospho-L-homoserine + H2O <=> L-Threonine + Orthophosphate (R01466, EC 4.2.3.1). Catalysed by threonine synthase: thrC (ABRG53_1787), thrC (ABRG53_2459).

[Glycine cleavage system (module M00621, complete in this genome)]
1) Glycine + Lipoylprotein <=> [Protein]-S8-aminomethyldihydrolipoyllysine + CO2 (R03425, EC 1.4.4.2). Catalysed by glycine cleavage system P protein (glycine dehydrogenase): gcvP (ABRG53_2828).
2) [Protein]-S8-aminomethyldihydrolipoyllysine + Tetrahydrofolate <=> Dihydrolipoylprotein + 5,10-Methylenetetrahydrofolate + Ammonia (R04125, EC 2.1.2.10). Catalysed by glycine cleavage system T protein (aminomethyltransferase): gcvT (ABRG53_0950).
3) Dihydrolipoylprotein => Lipoylprotein. Dihydrolipoylprotein + NAD+ <=> Lipoylprotein + NADH + H+ (R03815, EC 1.8.1.4). Catalysed by dihydrolipoyl dehydrogenase: ABRG53_2687.
4) From the substrate of step 2: Glycine + Tetrahydrofolate => Ammonia + 5,10-Methylenetetrahydrofolate. Glycine + Tetrahydrofolate + NAD+ <=> 5,10-Methylenetetrahydrofolate + Ammonia + CO2 + NADH + H+ (R01221, EC 1.4.1.27). Catalysed by glycine cleavage system P protein (glycine dehydrogenase): gcvP; dihydrolipoyl dehydrogenase: ABRG53_2687; glycine cleavage system T protein (aminomethyltransferase): gcvT; glycine cleavage system H protein: ABRG53_3724.

[Further reactions]
* Glycine <=> L-Serine. 5,10-Methylenetetrahydrofolate + Glycine + H2O <=> Tetrahydrofolate + L-Serine (R00945, EC 2.1.2.1). Catalysed by glycine hydroxymethyltransferase: glyA (ABRG53_2655).
* L-Serine => Pyruvate. L-Serine <=> Pyruvate + Ammonia (R00220, EC 4.3.1.19). Catalysed by threonine dehydratase: ilvA (ABRG53_0871).
* 3-Phospho-D-glycerate <=> 3-Phosphonooxypyruvate. 3-Phospho-D-glycerate + NAD+ <=> 3-Phosphonooxypyruvate + NADH + H+ (R01513, EC 1.1.1.95). Catalysed by D-3-phosphoglycerate dehydrogenase / 2-oxoglutarate reductase: serA (ABRG53_1287), ABRG53_1637.
* L-Threonine => 2-Oxobutanoate. L-Threonine <=> 2-Oxobutanoate + Ammonia (R00996, EC 4.3.1.19). Catalysed by threonine dehydratase: ilvA.
* L-Serine => L-Tryptophan. L-Serine + Indoleglycerol phosphate <=> L-Tryptophan + D-Glyceraldehyde 3-phosphate + H2O (R02722, EC 4.2.1.20). Catalysed by tryptophan synthase alpha chain: trpA (ABRG53_2949); tryptophan synthase beta chain: trpB (ABRG53_1173).
* D-Glycerate => 3-Phospho-D-glycerate. ATP + D-Glycerate <=> ADP + 3-Phospho-D-glycerate (R01514, EC 2.7.1.31). Catalysed by D-glycerate 3-kinase: ABRG53_3958.
* 2-Phospho-D-glycerate <=> 3-Phospho-D-glycerate (R01518, EC 5.4.2.12). Catalysed by 2,3-bisphosphoglycerate-independent phosphoglycerate mutase: ABRG53_1394.

[Modules complete in this genome]
* Threonine biosynthesis, aspartate => homoserine => threonine (M00018)
* Glycine cleavage system (M00621)
